A KEGG organism pathway
Organism: Thermoanaerobacterium xylanolyticum (Prokaryotes > Bacteria > Clostridia > Thermoanaerobacterium)
Projected from a reference pathway through KEGG orthologs, so not all of it need apply to this organism.

Reactions
L-Selenocysteine => L-Alanine + Hydrogen selenide. L-Selenocysteine + Reduced acceptor <=> Hydrogen selenide + L-Alanine + Acceptor (R03599, EC 4.4.1.16). Catalysed by cysteine desulfurase / selenocysteine lyase: Thexy_2293.
Selenohomocysteine => L-Selenomethionine. Selenohomocysteine + 5-Methyltetrahydropteroyltri-L-glutamate <=> L-Selenomethionine + Tetrahydropteroyltri-L-glutamate (R09365, EC 2.1.1.13, 2.1.1.14). Catalysed by 5-methyltetrahydrofolate--homocysteine methyltransferase: Thexy_1842; 5-methyltetrahydropteroyltriglutamate--homocysteine methyltransferase: Thexy_0868.
L-Selenomethionine => Selenomethionyl-tRNA(Met). ATP + L-Selenomethionine + tRNA(Met) <=> AMP + Diphosphate + Selenomethionyl-tRNA(Met) (R04773, EC 6.1.1.10). Catalysed by methionyl-tRNA synthetase: Thexy_0090.
Selenite => Hydrogen selenide. Hydrogen selenide + 3 NADP+ + 3 H2O <=> Selenite + 3 NADPH + 5 H+ (R03596, EC 1.8.1.9). Catalysed by thioredoxin reductase (NADPH): Thexy_0250, Thexy_0377.
Methylselenic acid => Methaneselenol. 2 NADPH + 2 H+ + Methylselenic acid <=> 2 NADP+ + 2 H2O + Methaneselenol (R09372, EC 1.8.1.9). Catalysed by thioredoxin reductase (NADPH): Thexy_0250, Thexy_0377.

The pathway described above: Selenocompound metabolism - Thermoanaerobacterium xylanolyticum
KEGG pathway txy00450
Class: Metabolism > Metabolism of other amino acids
